A KEGG organism pathway
Organism: Methylomarinovum caldicuralii (Prokaryotes > Bacteria > other Gammaproteobacteria > Methylomarinovum)
Projected from a reference pathway through KEGG orthologs, so not all of it need apply to this organism.

Reaction sequence 1
(1) L-Glutamate => L-Glutamyl-tRNA(Glu). tRNA(Glu) + L-Glutamate + ATP <=> L-Glutamyl-tRNA(Glu) + Diphosphate + AMP (R05578, EC 6.1.1.17). Catalysed by glutamyl-tRNA synthetase: MIT9_P1517.
(2) L-Glutamyl-tRNA(Glu) => (S)-4-Amino-5-oxopentanoate. L-Glutamyl-tRNA(Glu) + NADPH + H+ <=> (S)-4-Amino-5-oxopentanoate + tRNA(Glu) + NADP+ (R04109, EC 1.2.1.70). Catalysed by glutamyl-tRNA reductase: MIT9_P0129.
(3) (S)-4-Amino-5-oxopentanoate => 5-Aminolevulinate. 5-Aminolevulinate <=> (S)-4-Amino-5-oxopentanoate (R02272, EC 5.4.3.8). Catalysed by glutamate-1-semialdehyde 2,1-aminomutase: MIT9_P1628.
(4) 5-Aminolevulinate => Porphobilinogen. 2 5-Aminolevulinate <=> Porphobilinogen + 2 H2O (R00036, EC 4.2.1.24). Catalysed by porphobilinogen synthase: MIT9_P0603.
(5) Porphobilinogen => Hydroxymethylbilane. 4 Porphobilinogen + H2O <=> Hydroxymethylbilane + 4 Ammonia (R00084, EC 2.5.1.61). Catalysed by hydroxymethylbilane synthase: MIT9_P2419.
(6) Hydroxymethylbilane => Uroporphyrinogen III. Hydroxymethylbilane <=> Uroporphyrinogen III + H2O (R03165, EC 4.2.1.75). Catalysed by uroporphyrinogen-III synthase: MIT9_P2418.
(7) Uroporphyrinogen III => Coproporphyrinogen III. Uroporphyrinogen III <=> Coproporphyrinogen III + 4 CO2 (R03197, EC 4.1.1.37). Catalysed by uroporphyrinogen decarboxylase: MIT9_P1665.
(8) Coproporphyrinogen III => Protoporphyrinogen IX. Coproporphyrinogen III + Oxygen <=> Protoporphyrinogen IX + 2 CO2 + 2 H2O (R03220, EC 1.3.3.3). Catalysed by coproporphyrinogen III oxidase: MIT9_P0605.
(9) Protoporphyrinogen IX => Protoporphyrin. Protoporphyrinogen IX + 3 Acceptor <=> Protoporphyrin + 3 Reduced acceptor (R12605, EC 1.3.99.-). Catalysed by protoporphyrinogen IX oxidase: MIT9_P2384.
(10) Protoporphyrin => Heme. Protoporphyrin + Fe2+ <=> Heme + 2 H+ (R00310, EC 4.98.1.1). Catalysed by protoporphyrin/coproporphyrin ferrochelatase: MIT9_P1770.

Reaction sequence 2
(1) L-Glutamyl-tRNA(Glu) => (S)-4-Amino-5-oxopentanoate. Reaction R04109 (MIT9_P0129), as in step 2 of reaction sequence 1.
(2) (S)-4-Amino-5-oxopentanoate => 5-Aminolevulinate. Reaction R02272 (MIT9_P1628), as in step 3 of reaction sequence 1.
(3) 5-Aminolevulinate => Porphobilinogen. Reaction R00036 (MIT9_P0603), as in step 4 of reaction sequence 1.
(4) Porphobilinogen => Hydroxymethylbilane. Reaction R00084 (MIT9_P2419), as in step 5 of reaction sequence 1.
(5) Hydroxymethylbilane => Uroporphyrinogen III. Reaction R03165 (MIT9_P2418), as in step 6 of reaction sequence 1.
(6) Uroporphyrinogen III => Precorrin 2. 2 S-Adenosyl-L-methionine + Uroporphyrinogen III <=> 2 S-Adenosyl-L-homocysteine + Precorrin 2 (R03194, EC 2.1.1.107). Catalysed by uroporphyrin-III C-methyltransferase / precorrin-2 dehydrogenase / sirohydrochlorin ferrochelatase: MIT9_P2162; uroporphyrin-III C-methyltransferase: MIT9_P2417.
(7) Precorrin 2 => Sirohydrochlorin. Precorrin 2 + NAD+ <=> Sirohydrochlorin + NADH + H+ (R03947, EC 1.3.1.76). Catalysed by uroporphyrin-III C-methyltransferase / precorrin-2 dehydrogenase / sirohydrochlorin ferrochelatase: MIT9_P2162.
(8) Sirohydrochlorin => Siroheme. Siroheme + 2 H+ <=> Fe2+ + Sirohydrochlorin (R02864, EC 4.99.1.4). Catalysed by uroporphyrin-III C-methyltransferase / precorrin-2 dehydrogenase / sirohydrochlorin ferrochelatase: MIT9_P2162.

Further reactions
* Cob(II)yrinate a,c diamide => Adenosyl cobyrinate a,c diamide. 2 ATP + 2 Cob(II)yrinate a,c diamide + [Reduced NADPH---hemoprotein reductase] <=> 2 Triphosphate + 2 Adenosyl cobyrinate a,c diamide + [Oxidized NADPH---hemoprotein reductase] (R12184, EC 2.5.1.17). Catalysed by cob(I)alamin adenosyltransferase: MIT9_P0515.
* Coproporphyrin III => Fe-coproporphyrin III. Fe-coproporphyrin III + 2 H+ <=> Coproporphyrin III + Fe2+ (R11329, EC 4.99.1.9). Catalysed by protoporphyrin/coproporphyrin ferrochelatase: MIT9_P1770.
* Cob(I)yrinate a,c diamide => Adenosyl cobyrinate a,c diamide. Cob(I)yrinate a,c diamide + ATP <=> Adenosyl cobyrinate a,c diamide + Triphosphate (R05220, EC 2.5.1.17). Catalysed by cob(I)alamin adenosyltransferase: MIT9_P0515.
* Uroporphyrinogen I => Coproporphyrinogen I. Uroporphyrinogen I <=> Coproporphyrinogen I + 4 CO2 (R04972, EC 4.1.1.37). Catalysed by uroporphyrinogen decarboxylase: MIT9_P1665.
* Fe2+ => Fe3+. Oxygen + 4 Fe2+ + 4 H+ <=> 4 Fe3+ + 2 H2O (R00078, EC 1.16.3.1). Catalysed by bacterioferritin: MIT9_P2358, MIT9_P0874.
* Heme => Heme O. Heme + H2O + trans,trans-Farnesyl diphosphate <=> Heme O + Diphosphate (R07411, EC 2.5.1.141). Catalysed by heme o synthase: MIT9_P1974.
* Heme O => Heme A. Heme O + H2O + 2 Acceptor <=> Heme A + 2 Reduced acceptor (R07412, EC 1.17.99.9). Catalysed by heme a synthase: MIT9_P2585.
* Heme => Biliverdin-IX-delta + Fe2+. Heme + 3 Reduced acceptor + 3 Oxygen <=> Biliverdin-IX-delta + CO + Fe2+ + 3 Acceptor + 3 H2O (R11816, EC 1.14.99.58). Catalysed by heme oxygenase (biliverdin-IX-beta and delta-forming): MIT9_P0879.
* Heme => Biliverdin-IX-beta + Fe2+. Heme + 3 Reduced acceptor + 3 Oxygen <=> Biliverdin-IX-beta + CO + Fe2+ + 3 Acceptor + 3 H2O (R11817, EC 1.14.99.58). Catalysed by heme oxygenase (biliverdin-IX-beta and delta-forming): MIT9_P0879.
* Cob(I)alamin => Cobamide coenzyme. ATP + Cob(I)alamin <=> Triphosphate + Cobamide coenzyme (R01492, EC 2.5.1.17). Catalysed by cob(I)alamin adenosyltransferase: MIT9_P0515.
* Cobinamide => Adenosyl cobinamide. ATP + Cobinamide <=> Triphosphate + Adenosyl cobinamide (R07268, EC 2.5.1.17). Catalysed by cob(I)alamin adenosyltransferase: MIT9_P0515.

This pathway is Porphyrin metabolism - Methylomarinovum caldicuralii.
KEGG pathway mcau00860
Class: Metabolism > Metabolism of cofactors and vitamins

Porphyrins are a group of chemical compounds with the backbone ring structure consisting of four linked pyrrole units. Metal complexes of porphyrins, as well as those of corrinoids with the one-carbon shorter ring structure, play important biological roles. They include iron-containing heme, magnesium-containing chlorophyll, nickel-containing coenzyme F430 and cobalt-containing cobamide (such as vitamin B12 coenzyme) as shown in this map.

Modules complete in this genome
* Heme biosynthesis, plants and bacteria, glutamate => heme (M00121)
* Siroheme biosynthesis, glutamyl-tRNA => siroheme (M00846)
